# Butanoate metabolism - Culicoides brevitarsis
KEGG pathway cbri00650
Organism: Culicoides brevitarsis (Eukaryotes > Animals > Insects > Diptera)
Derived from the reference map by orthology, which does not show that the pathway is active here.
Class: Metabolism > Carbohydrate metabolism

GABA (gamma-Aminobutyrate) shunt (module M00027, complete in this genome)
1) L-Glutamate => 4-Aminobutanoate. L-Glutamate <=> 4-Aminobutanoate + CO2 (R00261, EC 4.1.1.15). Catalysed by glutamate decarboxylase: Gad1 (134829982).
2) 4-Aminobutanoate <=> Succinate semialdehyde. 4-Aminobutanoate + 2-Oxoglutarate <=> Succinate semialdehyde + L-Glutamate (R01648, EC 2.6.1.19). Catalysed by 4-aminobutyrate aminotransferase / (S)-3-amino-2-methylpropionate transaminase: Gabat (134832119).
3) Succinate semialdehyde => Succinate. Succinate semialdehyde + NAD+ + H2O <=> Succinate + NADH + H+ (R00713, EC 1.2.1.24). Catalysed by succinate-semialdehyde dehydrogenase: Ssadh (134836111).

Ketone body biosynthesis, acetyl-CoA => acetoacetate/3-hydroxybutyrate/acetone (module M00088, partly present)
1) Acetyl-CoA <=> Acetoacetyl-CoA. 2 Acetyl-CoA <=> CoA + Acetoacetyl-CoA (R00238, EC 2.3.1.9). Catalysed by acetyl-CoA C-acetyltransferase: Acat1 (134827880), Acat2 (134836010).
2) Acetoacetyl-CoA + Acetyl-CoA => (S)-3-Hydroxy-3-methylglutaryl-CoA. (S)-3-Hydroxy-3-methylglutaryl-CoA + CoA <=> Acetyl-CoA + H2O + Acetoacetyl-CoA (R01978, EC 2.3.3.10). Catalysed by hydroxymethylglutaryl-CoA synthase: 134830481.
3) (S)-3-Hydroxy-3-methylglutaryl-CoA => Acetoacetate + Acetyl-CoA. (S)-3-Hydroxy-3-methylglutaryl-CoA <=> Acetyl-CoA + Acetoacetate (R01360, EC 4.1.3.4). Catalysed by hydroxymethylglutaryl-CoA lyase: 134830032.
4) Acetoacetate <=> (R)-3-Hydroxybutanoate. (R)-3-Hydroxybutanoate + NAD+ <=> Acetoacetate + NADH + H+ (R01361, EC 1.1.1.30). Catalysed by 3-hydroxybutyrate dehydrogenase: 134826995, 134827353.
5) From the product of step 3: Acetoacetate => Acetone. Reaction R01366. No gene is listed for this step.

Further reactions
  Acetoacetate <=> Acetoacetyl-CoA. Succinyl-CoA + Acetoacetate <=> Succinate + Acetoacetyl-CoA (R00410, EC 2.8.3.5). Catalysed by 3-oxoacid CoA-transferase: SCOT (134828370).
  Butanoyl-CoA => Crotonoyl-CoA. Butanoyl-CoA + FAD <=> FADH2 + Crotonoyl-CoA (R01175, EC 1.3.8.1). Catalysed by butyryl-CoA dehydrogenase: 134830708, Arc42 (134831404).
  Crotonoyl-CoA <=> (S)-3-Hydroxybutanoyl-CoA. (S)-3-Hydroxybutanoyl-CoA <=> Crotonoyl-CoA + H2O (R03026, EC 4.2.1.17). Catalysed by enoyl-CoA hydratase: Echs1 (134836708); enoyl-CoA hydratase / long-chain 3-hydroxyacyl-CoA dehydrogenase: Mtpalpha (134831240).
  2-Oxoglutarate => 2-Hydroxyglutarate. 2-Hydroxyglutarate + FAD <=> 2-Oxoglutarate + FADH2 (R03534, EC 1.1.99.2). Catalysed by 2-hydroxyglutarate dehydrogenase: L2HGDH (134832117).

Modules complete in this genome
  GABA (gamma-Aminobutyrate) shunt (M00027)
